Organism: Martinezella jaguaris. Proteins placed by automatic annotation (unreviewed entries).

Sub-pathway: succinyl-CoA from propanoyl-CoA
Step 1 of 3: propionyl-CoA carboxylase (EC 6.4.1.3). Genes: CCGE525_10875 (A0A387FPJ1)
  propanoyl-CoA + hydrogencarbonate + ATP = (S)-methylmalonyl-CoA + ADP + phosphate + H(+) [RHEA:23720]

Pathway: propanoyl-CoA degradation (metabolic intermediate metabolism) in Martinezella jaguaris.
